Organism: Phaseolus vulgaris
Source: PlantRegMap
Method: promoter motif matches that lie in conserved elements or pass the FunTFBS conservation filter

Targets with a functional binding site (FunTFBS) (61):
Phvul.001G110200 Phvul.006G064500 Phvul.002G222100 Phvul.003G117600 Phvul.003G016100 Phvul.011G056900 Phvul.004G135100 Phvul.004G089900 Phvul.008G225900 Phvul.011G180900 Phvul.005G142900 Phvul.001G006300 Phvul.011G066200 Phvul.002G277200 Phvul.001G211100 Phvul.006G057400 Phvul.009G162100 Phvul.003G289500 Phvul.008G119300 Phvul.009G147900 Phvul.010G117100 Phvul.002G247000 Phvul.008G007800 Phvul.001G174200 Phvul.009G112800
Phvul.002G044100 Phvul.010G111200 Phvul.002G292000 Phvul.011G006000 Phvul.009G246100 Phvul.004G104300 Phvul.008G102000 Phvul.010G140500 Phvul.002G033000 Phvul.001G160200 Phvul.002G046800 Phvul.009G137900 Phvul.003G005900 Phvul.002G162500 Phvul.001G262100 Phvul.002G063800 Phvul.011G058400 Phvul.003G225900 Phvul.003G235800 Phvul.009G240900 Phvul.003G029900 Phvul.002G254500 Phvul.001G019600 Phvul.007G105800 Phvul.007G261100
Phvul.003G204000 Phvul.003G105500 Phvul.011G001900 Phvul.007G034400 Phvul.001G228200 Phvul.009G025200 Phvul.009G159300 Phvul.006G182900 Phvul.007G211300 Phvul.004G020300 Phvul.006G087000

Targets with a motif in a conserved element (293):
Phvul.001G008100, Phvul.001G009800, Phvul.001G018000, Phvul.001G019000, Phvul.001G025000, Phvul.001G044500, Phvul.001G053400, Phvul.001G056700, Phvul.001G072300, Phvul.001G083300, Phvul.001G086800, Phvul.001G088200, Phvul.001G100200, Phvul.001G101100, Phvul.001G137100, Phvul.001G142900, Phvul.001G152300, Phvul.001G161500, Phvul.001G164500, Phvul.001G169900, Phvul.001G171900, Phvul.001G190400, Phvul.001G190700, Phvul.001G210000, Phvul.001G212200,
Phvul.001G218700, Phvul.001G241400, Phvul.001G242500, Phvul.001G258000, Phvul.001G264100, Phvul.001G266100, Phvul.001G266600, Phvul.002G004400, Phvul.002G010700, Phvul.002G011100, Phvul.002G011200, Phvul.002G014100, Phvul.002G019500, Phvul.002G021300, Phvul.002G027300, Phvul.002G028900, Phvul.002G033900, Phvul.002G034000, Phvul.002G035100, Phvul.002G035500, Phvul.002G036700, Phvul.002G058700, Phvul.002G069900, Phvul.002G076900, Phvul.002G084900,
Phvul.002G102600, Phvul.002G114800, Phvul.002G122800, Phvul.002G123900, Phvul.002G132000, Phvul.002G133000, Phvul.002G143900, Phvul.002G151400, Phvul.002G155300, Phvul.002G158200, Phvul.002G165200, Phvul.002G186200, Phvul.002G203800, Phvul.002G206300, Phvul.002G240700, Phvul.002G241200, Phvul.002G258000, Phvul.002G269900, Phvul.002G270000, Phvul.002G270600, Phvul.002G280500, Phvul.002G282200, Phvul.002G283800, Phvul.002G302600, Phvul.002G308200,
Phvul.002G317500, Phvul.002G320400, Phvul.002G322800, Phvul.002G322900, Phvul.002G323700, Phvul.003G015600, Phvul.003G025100, Phvul.003G043300, Phvul.003G057700, Phvul.003G074800, Phvul.003G089800, Phvul.003G098700, Phvul.003G113900, Phvul.003G130500, Phvul.003G147100, Phvul.003G155500, Phvul.003G157900, Phvul.003G161200, Phvul.003G162700, Phvul.003G180700, Phvul.003G187200, Phvul.003G187800, Phvul.003G194400, Phvul.003G224200, Phvul.003G224300,
Phvul.003G233800, Phvul.003G248500, Phvul.003G255700, Phvul.003G279500, Phvul.003G282700, Phvul.003G284100, Phvul.004G002000, Phvul.004G097800, Phvul.004G108900, Phvul.004G110200, Phvul.004G125900, Phvul.004G155900, Phvul.004G156300, Phvul.004G157400, Phvul.004G157500, Phvul.004G176000, Phvul.005G001500, Phvul.005G017100, Phvul.005G020600, Phvul.005G021200, Phvul.005G024000, Phvul.005G027500, Phvul.005G038800, Phvul.005G091400, Phvul.005G093800,
Phvul.005G107100, Phvul.005G113700, Phvul.005G118700, Phvul.005G125000, Phvul.005G139100, Phvul.005G165300, Phvul.005G173600, Phvul.006G013700, Phvul.006G045900, Phvul.006G047200, Phvul.006G058100, Phvul.006G060700, Phvul.006G066100, Phvul.006G107400, Phvul.006G121600, Phvul.006G125600, Phvul.006G126000, Phvul.006G148000, Phvul.006G158200, Phvul.006G162100, Phvul.006G178200, Phvul.006G180400, Phvul.006G183100, Phvul.006G183200, Phvul.006G192400,
Phvul.006G199500, Phvul.006G219400, Phvul.006G221300, Phvul.007G008200, Phvul.007G014100, Phvul.007G014700, Phvul.007G016500, Phvul.007G027000, Phvul.007G032400, Phvul.007G035000, Phvul.007G037300, Phvul.007G043200, Phvul.007G065000, Phvul.007G077600, Phvul.007G078800, Phvul.007G084500, Phvul.007G091600, Phvul.007G101400, Phvul.007G107100, Phvul.007G119700, Phvul.007G128100, Phvul.007G158700, Phvul.007G161000, Phvul.007G167600, Phvul.007G169300,
Phvul.007G179700, Phvul.007G180200, Phvul.007G189900, Phvul.007G193900, Phvul.007G215300, Phvul.007G215400, Phvul.007G219200, Phvul.007G224200, Phvul.007G239400, Phvul.007G266100, Phvul.007G272900, Phvul.008G003600, Phvul.008G013800, Phvul.008G027800, Phvul.008G043000, Phvul.008G046700, Phvul.008G049800, Phvul.008G061000, Phvul.008G068600, Phvul.008G090100, Phvul.008G098500, Phvul.008G098600, Phvul.008G098900, Phvul.008G107400, Phvul.008G125700,
Phvul.008G137500, Phvul.008G201000, Phvul.008G209600, Phvul.008G232400, Phvul.008G233600, Phvul.008G242900, Phvul.008G247400, Phvul.008G255700, Phvul.008G259900, Phvul.008G263500, Phvul.008G272800, Phvul.008G278600, Phvul.008G290000, Phvul.008G290100, Phvul.009G004700, Phvul.009G013400, Phvul.009G021500, Phvul.009G026000, Phvul.009G035100, Phvul.009G040500, Phvul.009G041500, Phvul.009G042900, Phvul.009G063200, Phvul.009G081900, Phvul.009G084400,
Phvul.009G088900, Phvul.009G098800, Phvul.009G103600, Phvul.009G106000, Phvul.009G113700, Phvul.009G121300, Phvul.009G143400, Phvul.009G143800, Phvul.009G144300, Phvul.009G146200, Phvul.009G149700, Phvul.009G156300, Phvul.009G166100, Phvul.009G169100, Phvul.009G194400, Phvul.009G199200, Phvul.009G213200, Phvul.009G216800, Phvul.009G239100, Phvul.009G241800, Phvul.010G021300, Phvul.010G039400, Phvul.010G049300, Phvul.010G050900, Phvul.010G071100,
Phvul.010G075600, Phvul.010G086600, Phvul.010G094400, Phvul.010G108400, Phvul.010G130800, Phvul.010G132300, Phvul.010G150500, Phvul.010G157300, Phvul.011G009900, Phvul.011G013900, Phvul.011G023700, Phvul.011G024500, Phvul.011G027200, Phvul.011G029700, Phvul.011G038000, Phvul.011G039000, Phvul.011G050100, Phvul.011G056800, Phvul.011G062200, Phvul.011G064200, Phvul.011G072500, Phvul.011G076800, Phvul.011G092800, Phvul.011G092900, Phvul.011G110500,
Phvul.011G112000, Phvul.011G120600, Phvul.011G120900, Phvul.011G121000, Phvul.011G124500, Phvul.011G124800, Phvul.011G125400, Phvul.011G126500, Phvul.011G126600, Phvul.011G128300, Phvul.011G150500, Phvul.011G150600, Phvul.011G171100, Phvul.011G174000, Phvul.011G177600, Phvul.011G182100, Phvul.011G210200, Phvul.011G212400

Regulon: Phvul.011G125200 targets
